1,4-dihydroxy-2-naphthoate biosynthesis II (plants)

Organism: Zea mays
Source: MaizeCyc Gramene table (computationally predicted pathway/genome database)

Identifier: PWY-5791
Synonyms: DHNA biosynthesis
Pathway class: 1,4-Dihydroxy-2-Naphthoate Biosynthesis
Linked pathways: chorismate -> chorismate biosynthesis I

Summary (from the reference record of this pathway):
1,4-dihydroxy-2-naphthoate is a branch point metabolite leading to the biosynthesis of menaquinone (vitamin K2, in bacteria), phylloquinone (vitamin K1 in plants), and many plant pigments, including some two-ring naphthoquinones (such as lawsone and juglone) and the three-ring anthraquinones (such as alizarin and munjistin). These pigments are mostly found in Rubiaceae, where at least some of them are phytoalexins involved in plant defense. Many of these pigments were used as dyes since the early human history. The benzenoid ring (or A ring) of 1,4-dihydroxy-2-naphthoate is derived from chorismate, derived via the shikimate pathway. The quinone ring (or B ring) is formed by addition of 2-oxoglutarate. In plant cell cultures protein synthesis and enzyme activities of isochorismate synthase, O-succinylbenzoate synthase, and O-succinylbenzoate-CoA ligase were found coincide with quinone production. Note that the plant pathway and the bacterial pathway differ at the step of O-succinylbenzoate-CoA ligase. The plant enzyme, shown here, hydrolyzes ATP to ADP and phosphate. The bacterial enzymes, such as o-succinylbenzoate—CoA ligase from Escherichia coli, hydrolyze ATP to AMP and pyrophosphate.

Steps:
1. chorismate => isochorismate (EC 5.4.4.2; ISOCHORSYN-RXN)
   enzyme: Isochorismate synthase, encoded by GBWI-58964
2. H+ + isochorismate + 2-oxoglutarate => (1R,2S,5S,6S)-2-succinyl-5-enolpyruvyl-6-hydroxycyclohex-3-ene-1-carboxylate + CO2 (EC 2.2.1.9; 2.5.1.64-RXN)
   enzyme: Palmitoyl-CoA hydrolase, encoded by GBWI-67489
3. (1R,2S,5S,6S)-2-succinyl-5-enolpyruvyl-6-hydroxycyclohex-3-ene-1-carboxylate => (1R,6R)-6-hydroxy-2-succinylcyclohexa-2,4-diene-1-carboxylate + pyruvate (EC 4.2.99.20; RXN-9310)
   no enzyme is linked to this step in the database
4. (1R,6R)-6-hydroxy-2-succinylcyclohexa-2,4-diene-1-carboxylate => 2-succinylbenzoate + H2O (EC 4.2.1.113; O-SUCCINYLBENZOATE-COA-SYN-RXN)
   enzyme: Palmitoyl-CoA hydrolase, encoded by GBWI-67489
5. ATP + 2-succinylbenzoate + coenzyme A => 4-(2'-carboxyphenyl)-4-oxobutyryl-CoA + ADP + phosphate (EC 6.2.1.26; RXN-7614)
   enzyme: o-succinylbenzoate--CoA ligase, encoded by GBWI-61125
6. H+ + 4-(2'-carboxyphenyl)-4-oxobutyryl-CoA => 1,4-dihydroxy-2-naphthoyl-CoA + H2O (EC 4.1.3.36; NAPHTHOATE-SYN-RXN)
   enzyme: 1,4-dihydroxy-2-naphthoyl-CoA synthase, encoded by GBWI-76653
7. 1,4-dihydroxy-2-naphthoyl-CoA + H2O => H+ + 1,4-dihydroxy-2-naphthoate + coenzyme A (EC 3.1.2.28; RXN-9311)
   no enzyme is linked to this step in the database

Genes (4): GBWI-58964, GBWI-67489, GBWI-61125, GBWI-76653
